Organism: Vaccinium macrocarpon
Source: MapMan bin assignment (PLAZA 5.0)

Genes assigned to this bin (19):
vmacro00610 vmacro00611 vmacro03378 vmacro04481 vmacro06310 vmacro08422 vmacro08424 vmacro08426 vmacro08427 vmacro08431 vmacro08664 vmacro08893 vmacro09031 vmacro10988 vmacro13954 vmacro17881 vmacro20296 vmacro20881 vmacro21592

MapMan bin: Protein modification > phosphorylation > TKL protein kinase superfamily > protein kinase (WAK/WAKL)
Identifier: 18.4.1.25
Parent bin: Protein modification > phosphorylation > TKL protein kinase superfamily
